A KEGG organism pathway
Organism: Kineococcus radiotolerans (Prokaryotes > Bacteria > Actinomycetota > Kineococcus)
Derived from the reference map by orthology, which does not show that the pathway is active here.

[Reactions]
  2-Oxo-3-hydroxy-4-phosphobutanoate <=> O-Phospho-4-hydroxy-L-threonine. O-Phospho-4-hydroxy-L-threonine + 2-Oxoglutarate <=> 2-Oxo-3-hydroxy-4-phosphobutanoate + L-Glutamate (R05085, EC 2.6.1.52). Catalysed by phosphoserine aminotransferase: Krad_3591.
  Pyridoxine phosphate => Pyridoxal phosphate. Pyridoxine phosphate + Oxygen <=> Hydrogen peroxide + Pyridoxal phosphate (R00278, EC 1.4.3.5). Catalysed by pyridoxamine 5'-phosphate oxidase: Krad_1798, Krad_3597.
  D-Ribose 5-phosphate + D-Glyceraldehyde 3-phosphate + L-Glutamine => Pyridoxal phosphate. D-Ribose 5-phosphate + D-Glyceraldehyde 3-phosphate + L-Glutamine <=> Pyridoxal phosphate + L-Glutamate + 3 H2O + Orthophosphate (R10089, EC 4.3.3.6). Catalysed by pyridoxal 5'-phosphate synthase pdxS subunit: Krad_3060; pyridoxal 5'-phosphate synthase pdxT subunit: Krad_3058.
  O-Phospho-4-hydroxy-L-threonine => 4-Hydroxy-L-threonine. O-Phospho-4-hydroxy-L-threonine + H2O <=> 4-Hydroxy-L-threonine + Orthophosphate (R05086, EC 4.2.3.1). Catalysed by threonine synthase: Krad_1253.
  Pyridoxine <=> Pyridoxal. Pyridoxine + NADP+ <=> Pyridoxal + NADPH + H+ (R01708, EC 1.1.1.65). Catalysed by pyridoxine 4-dehydrogenase: Krad_4269.
  Pyridoxal => Pyridoxal phosphate. ATP + Pyridoxal <=> ADP + Pyridoxal phosphate (R00174, EC 2.7.1.35). Catalysed by pyridoxine kinase: Krad_4075.
  Pyridoxine <=> Pyridoxal. Pyridoxine + Oxygen <=> Pyridoxal + Hydrogen peroxide (R01711, EC 1.4.3.5). Catalysed by pyridoxamine 5'-phosphate oxidase: Krad_1798, Krad_3597.
  Pyridoxine => Pyridoxine phosphate. ATP + Pyridoxine <=> ADP + Pyridoxine phosphate (R01909, EC 2.7.1.35). Catalysed by pyridoxine kinase: Krad_4075.
  Pyridoxamine phosphate => Pyridoxal phosphate. Pyridoxamine phosphate + H2O + Oxygen <=> Pyridoxal phosphate + Ammonia + Hydrogen peroxide (R00277, EC 1.4.3.5). Catalysed by pyridoxamine 5'-phosphate oxidase: Krad_1798, Krad_3597.
  Pyridoxamine <=> Pyridoxal. Pyridoxamine + H2O + Oxygen <=> Pyridoxal + Ammonia + Hydrogen peroxide (R01710, EC 1.4.3.5). Catalysed by pyridoxamine 5'-phosphate oxidase: Krad_1798, Krad_3597.
  Pyridoxamine => Pyridoxamine phosphate. ATP + Pyridoxamine <=> ADP + Pyridoxamine phosphate (R02493, EC 2.7.1.35). Catalysed by pyridoxine kinase: Krad_4075.

This pathway is Vitamin B6 metabolism - Kineococcus radiotolerans.
KEGG pathway kra00750
Class: Metabolism > Metabolism of cofactors and vitamins

[Modules complete in this genome]
  Pyridoxal phosphate biosynthesis, R5P + glyceraldehyde-3P + glutamine => pyridoxal-P (M00916)
